Organism: Lonicera japonica
Source: MapMan bin assignment (PLAZA 5.0)

Genes assigned to this bin (3):
- Lj1C41T6
- Lj2P1182T11
- Lj9P678T20

MapMan bin: Phytohormone action > gibberellin > perception and signal transduction > receptor protein (GID1)
Identifier: 11.6.2.1
Parent bin: Phytohormone action > gibberellin > perception and signal transduction
